Chromatin organisation > DNA methylation > RNA-directed DNA methylation (RdDM) pathway > DNA methylation accessory complex (DDR) > component RDM1
Pisum sativum, MapMan bin assignment (PLAZA 5.0)

Identifier: 12.5.1.14.3
Parent bin: Chromatin organisation > DNA methylation > RNA-directed DNA methylation (RdDM) pathway > DNA methylation accessory complex (DDR)

Genes assigned to this bin (2):
- Psat2g190440
- Psat2g190480
